Pathway: Aminoacyl-tRNA biosynthesis - Serratia nematodiphila
KEGG pathway snem00970
Organism: Serratia nematodiphila (Prokaryotes > Bacteria > Enterobacteria > Serratia)
Genes are placed on KEGG's reference pathway by orthology. The organism may not use every step.
Class: Genetic Information Processing > Translation

## Reactions
* L-Tyrosine => L-Tyrosyl-tRNA(Tyr). ATP + L-Tyrosine + tRNA(Tyr) <=> AMP + Diphosphate + L-Tyrosyl-tRNA(Tyr) (R02918, EC 6.1.1.1). Catalysed by tyrosyl-tRNA synthetase: tyrS (NLX84_11330).
* L-Alanine => L-Alanyl-tRNA. ATP + L-Alanine + tRNA(Ala) <=> AMP + Diphosphate + L-Alanyl-tRNA (R03038, EC 6.1.1.7). Catalysed by alanyl-tRNA synthetase: alaS (NLX84_03875).
* L-Arginine => L-Arginyl-tRNA(Arg). ATP + L-Arginine + tRNA(Arg) <=> AMP + Diphosphate + L-Arginyl-tRNA(Arg) (R03646, EC 6.1.1.19). Catalysed by arginyl-tRNA synthetase: argS (NLX84_14140).
* L-Asparagine => L-Asparaginyl-tRNA(Asn). ATP + L-Asparagine + tRNA(Asn) <=> AMP + Diphosphate + L-Asparaginyl-tRNA(Asn) (R03648, EC 6.1.1.22). Catalysed by asparaginyl-tRNA synthetase: asnS (NLX84_08625).
* L-Asparaginyl-tRNA(Asn) => L-Aspartyl-tRNA(Asn). L-Asparaginyl-tRNA(Asn) + L-Glutamate + Orthophosphate + ADP <=> L-Aspartyl-tRNA(Asn) + L-Glutamine + ATP + H2O (R04212, EC 6.3.5.6). Catalysed by aspartyl-tRNA(Asn)/glutamyl-tRNA(Gln) amidotransferase subunit A: NLX84_05210.
* L-Cysteine => L-Cysteinyl-tRNA(Cys). ATP + L-Cysteine + tRNA(Cys) <=> AMP + Diphosphate + L-Cysteinyl-tRNA(Cys) (R03650, EC 6.1.1.16). Catalysed by cysteinyl-tRNA synthetase: cysS (NLX84_05580).
* L-Glutamine => Glutaminyl-tRNA. ATP + L-Glutamine + tRNA(Gln) <=> AMP + Diphosphate + Glutaminyl-tRNA (R03652, EC 6.1.1.18). Catalysed by glutaminyl-tRNA synthetase: glnS (NLX84_05945).
* Glutaminyl-tRNA => L-Glutamyl-tRNA(Gln). Glutaminyl-tRNA + L-Glutamate + Orthophosphate + ADP <=> L-Glutamyl-tRNA(Gln) + L-Glutamine + ATP + H2O (R03905, EC 6.3.5.7). Catalysed by aspartyl-tRNA(Asn)/glutamyl-tRNA(Gln) amidotransferase subunit A: NLX84_05210.
* Glycine => Glycyl-tRNA(Gly). ATP + Glycine + tRNA(Gly) <=> AMP + Diphosphate + Glycyl-tRNA(Gly) (R03654, EC 6.1.1.14). Catalysed by glycyl-tRNA synthetase alpha chain: glyQ (NLX84_00135); glycyl-tRNA synthetase beta chain: glyS (NLX84_00140).
* L-Histidine => L-Histidyl-tRNA(His). ATP + L-Histidine + tRNA(His) <=> AMP + Diphosphate + L-Histidyl-tRNA(His) (R03655, EC 6.1.1.21). Catalysed by histidyl-tRNA synthetase: hisS (NLX84_18650).
* L-Isoleucine => L-Isoleucyl-tRNA(Ile). ATP + L-Isoleucine + tRNA(Ile) <=> AMP + Diphosphate + L-Isoleucyl-tRNA(Ile) (R03656, EC 6.1.1.5). Catalysed by isoleucyl-tRNA synthetase: ileS (NLX84_03190).
* L-Leucine => L-Leucyl-tRNA. ATP + L-Leucine + tRNA(Leu) <=> AMP + Diphosphate + L-Leucyl-tRNA (R03657, EC 6.1.1.4). Catalysed by leucyl-tRNA synthetase: leuS (NLX84_05805).
* L-Lysine => L-Lysyl-tRNA. ATP + L-Lysine + tRNA(Lys) <=> AMP + Diphosphate + L-Lysyl-tRNA (R03658, EC 6.1.1.6). Catalysed by lysyl-tRNA synthetase, class II: lysS (NLX84_20245).
* L-Methionine => L-Methionyl-tRNA. ATP + L-Methionine + tRNA(Met) <=> AMP + Diphosphate + L-Methionyl-tRNA (R03659, EC 6.1.1.10). Catalysed by methionyl-tRNA synthetase: metG (NLX84_07800).
* L-Methionyl-tRNA + 10-Formyltetrahydrofolate <=> Tetrahydrofolate + N-Formylmethionyl-tRNA (R03940, EC 2.1.2.9). Catalysed by methionyl-tRNA formyltransferase: fmt (NLX84_22935).
* L-Phenylalanine => L-Phenylalanyl-tRNA(Phe). ATP + L-Phenylalanine + tRNA(Phe) <=> AMP + Diphosphate + L-Phenylalanyl-tRNA(Phe) (R03660, EC 6.1.1.20). Catalysed by phenylalanyl-tRNA synthetase alpha chain: pheS (NLX84_10950).
* L-Proline => L-Prolyl-tRNA(Pro). ATP + L-Proline + tRNA(Pro) <=> AMP + Diphosphate + L-Prolyl-tRNA(Pro) (R03661, EC 6.1.1.15). Catalysed by prolyl-tRNA synthetase: proS (NLX84_19530).
* L-Serine => L-Seryl-tRNA(Ser). ATP + L-Serine + tRNA(Ser) <=> AMP + Diphosphate + L-Seryl-tRNA(Ser) (R03662, EC 6.1.1.11). Catalysed by seryl-tRNA synthetase: serS (NLX84_08460).
* L-Threonine => L-Threonyl-tRNA(Thr). ATP + L-Threonine + tRNA(Thr) <=> AMP + Diphosphate + L-Threonyl-tRNA(Thr) (R03663, EC 6.1.1.3). Catalysed by threonyl-tRNA synthetase: thrS (NLX84_10925).
* L-Tryptophan => L-Tryptophanyl-tRNA(Trp). ATP + L-Tryptophan + tRNA(Trp) <=> AMP + Diphosphate + L-Tryptophanyl-tRNA(Trp) (R03664, EC 6.1.1.2). Catalysed by tryptophanyl-tRNA synthetase: trpS (NLX84_06940), trpS (NLX84_23365).
* L-Valine => L-Valyl-tRNA(Val). ATP + L-Valine + tRNA(Val) <=> AMP + Diphosphate + L-Valyl-tRNA(Val) (R03665, EC 6.1.1.9). Catalysed by valyl-tRNA synthetase: NLX84_02260.
* L-Aspartate => L-Aspartyl-tRNA(Asp). tRNA(Asp) + L-Aspartate + ATP <=> L-Aspartyl-tRNA(Asp) + Diphosphate + AMP (R05577, EC 6.1.1.12). Catalysed by aspartyl-tRNA synthetase: aspS (NLX84_14075).
* L-Glutamate => L-Glutamyl-tRNA(Glu). tRNA(Glu) + L-Glutamate + ATP <=> L-Glutamyl-tRNA(Glu) + Diphosphate + AMP (R05578, EC 6.1.1.17). Catalysed by glutamyl-tRNA synthetase: gltX (NLX84_17780).
* L-Serine => L-Seryl-tRNA(Sec). ATP + L-Serine + tRNA(Sec) <=> AMP + Diphosphate + L-Seryl-tRNA(Sec) (R08218, EC 6.1.1.11). Catalysed by seryl-tRNA synthetase: serS.
* L-Seryl-tRNA(Sec) => L-Selenocysteinyl-tRNA(Sec). L-Seryl-tRNA(Sec) + Selenophosphoric acid <=> L-Selenocysteinyl-tRNA(Sec) + Orthophosphate (R08219, EC 2.9.1.1). Catalysed by L-seryl-tRNA(Ser) seleniumtransferase: selA (NLX84_00235), NLX84_22215.

## Other genes on the map
* NLX84_01275: tRNA-Ala [K14218]
* NLX84_04040: tRNA-Ala [K14218]
* NLX84_17765: tRNA-Ala [K14218]
* NLX84_17770: tRNA-Ala [K14218]
* NLX84_24150: tRNA-Ala [K14218]
* NLX84_00615: tRNA-Arg [K14219]
* NLX84_03890: tRNA-Arg [K14219]
* NLX84_03895: tRNA-Arg [K14219]
* NLX84_03900: tRNA-Arg [K14219]
* NLX84_03905: tRNA-Arg [K14219]
* NLX84_05600: tRNA-Arg [K14219]
* NLX84_17550: tRNA-Arg [K14219]
* NLX84_15880: tRNA-Asn [K14220]
* NLX84_15945: tRNA-Asn [K14220]
* NLX84_16150: tRNA-Asn [K14220]
* NLX84_16290: tRNA-Asn [K14220]
* NLX84_04055: tRNA-Asp [K14221]
* NLX84_04105: tRNA-Asp [K14221]
* NLX84_24135: tRNA-Asp [K14221]
* NLX84_09120: tRNA-Cys [K14222]
* NLX84_05880: tRNA-Gln [K14223]
* NLX84_05890: tRNA-Gln [K14223]
* NLX84_05895: tRNA-Gln [K14223]
* NLX84_01065: tRNA-Glu [K14224]
* NLX84_19490: tRNA-Glu [K14224]
* NLX84_22890: tRNA-Glu [K14224]
* NLX84_24745: tRNA-Glu [K14224]
* NLX84_01115: tRNA-Gly [K14225]
* NLX84_01610: tRNA-Gly [K14225]
* NLX84_01615: tRNA-Gly [K14225]
* NLX84_01620: tRNA-Gly [K14225]
* NLX84_09100: tRNA-Gly [K14225]
* NLX84_20240: tRNA-Gly [K14225]
* NLX84_00620: tRNA-His [K14226]
* NLX84_01270: tRNA-Ile [K14227]
* NLX84_04035: tRNA-Ile [K14227]
* NLX84_24155: tRNA-Ile [K14227]
* NLX84_00625: tRNA-Leu [K14228]
* NLX84_01945: tRNA-Leu [K14228]
* NLX84_02290: tRNA-Leu [K14228]
* NLX84_02915: tRNA-Leu [K14228]
* NLX84_02920: tRNA-Leu [K14228]
* NLX84_02925: tRNA-Leu [K14228]
* NLX84_05900: tRNA-Leu [K14228]
* NLX84_09125: tRNA-Leu [K14228]
* NLX84_06200: tRNA-Lys [K14229]
* NLX84_06210: tRNA-Lys [K14229]
* NLX84_06215: tRNA-Lys [K14229]
* NLX84_06230: tRNA-Lys [K14229]
* NLX84_08940: tRNA-Lys [K14229]
* NLX84_17800: tRNA-Lys [K14229]
* NLX84_01950: tRNA-Met [K14230]
* NLX84_05885: tRNA-Met [K14230]
* NLX84_05905: tRNA-Met [K14230]
* NLX84_19795: tRNA-Met [K14230]
* NLX84_19800: tRNA-Met [K14230]
* NLX84_19805: tRNA-Met [K14230]
* NLX84_21825: tRNA-Ile [K14230]
* NLX84_01480: tRNA-Phe [K14231]
* NLX84_21065: tRNA-Phe [K14231]
* NLX84_00420: tRNA-Pro [K14232]
* NLX84_00630: tRNA-Pro [K14232]
* NLX84_16740: tRNA-Pro [K14232]
* NLX84_03885: tRNA-Ser [K14233]
* NLX84_08810: tRNA-Ser [K14233]
* NLX84_09540: tRNA-Ser [K14233]
* NLX84_09545: tRNA-Ser [K14233]
* NLX84_15870: tRNA-Ser [K14233]
* NLX84_16875: tRNA-Ser [K14233]
* NLX84_01100: tRNA-Thr [K14234]
* NLX84_01120: tRNA-Thr [K14234]
* NLX84_04330: tRNA-Thr [K14234]
* NLX84_16870: tRNA-Thr [K14234]
* NLX84_22875: tRNA-Thr [K14234]
* NLX84_24130: tRNA-Trp [K14235]
* NLX84_01105: tRNA-Tyr [K14236]
* NLX84_13730: tRNA-Tyr [K14236]
* NLX84_13735: tRNA-Tyr [K14236]
* NLX84_06205: tRNA-Val [K14237]
* NLX84_06225: tRNA-Val [K14237]
* NLX84_11165: tRNA-Val [K14237]
* NLX84_11170: tRNA-Val [K14237]
* NLX84_11175: tRNA-Val [K14237]
* NLX84_17785: tRNA-Val [K14237]
* NLX84_17790: tRNA-Val [K14237]
* NLX84_17795: tRNA-Val [K14237]
* NLX84_00305: tRNA-Sec [K14238]
